One subsystem of 2598458.3 (emmamglass/ProbioticsAndWomensHealth), a genome-scale metabolic model of Cohnella cholangitidis: 6 reactions and 1 gene.
The model file names no subsystems; reactions are grouped by the subsystem or pathway that their identifiers have in BiGG, VMH, KEGG or MetaCyc, so a group may be only a fragment of its pathway.
Identifiers like cohn:KCTCHS21_26590 are KEGG genes, often of other species, which seem to stand in for this genome's matching genes.

1. 2-(2'-methylthio)ethylmalate hydroxymutase, EC 5.4.4.-
   2-(2'-Methylthio)ethylmalate <=> 3-(2'-Methylthio)ethylmalate  (cytosol)
   Genes: cohn:KCTCHS21_26590

2. 2-(3'-methylthio)heptylmalate hydroxymutase, EC 5.4.4.-
   2-(7'-Methylthio)heptylmalate <=> 3-(7'-Methylthio)heptylmalate  (cytosol)
   Genes: cohn:KCTCHS21_26590

3. 2-(3'-methylthio)butylmalate hydroxymutase, EC 5.4.4.-
   2-(4'-Methylthio)butylmalate <=> 3-(4'-Methylthio)butylmalate  (cytosol)
   Genes: cohn:KCTCHS21_26590

4. 2-(3'-methylthio)pentylmalate hydroxymutase, EC 5.4.4.-
   2-(5'-Methylthio)pentylmalate <=> 3-(5'-Methylthio)pentylmalate  (cytosol)
   Genes: cohn:KCTCHS21_26590

5. 2-(3'-methylthio)hexylmalate hydroxymutase, EC 5.4.4.-
   2-(6'-Methylthio)hexylmalate <=> 3-(6'-Methylthio)hexylmalate  (cytosol)
   Genes: cohn:KCTCHS21_26590

6. 2-(3'-methylthio)propylmalate hydroxymutase, EC 5.4.4.-
   2-(3'-Methylthio)propylmalate <=> 3-(3'-Methylthio)propylmalate  (cytosol)
   Genes: cohn:KCTCHS21_26590

Subsystem: Glucosinolate biosynthesis